EMBL GEMs Scytonema hofmanni UTEX 2349, a genome-scale metabolic model of Scytonema hofmanni UTEX 2349: subsystems with one or two reactions
The model file names no subsystems; reactions are grouped by the subsystem or pathway that their identifiers have in BiGG, VMH, KEGG or MetaCyc, so a group may be only a fragment of its pathway.

PHAs Metabolism
1. 3 Hydroxyacyl ACPCoA Transacylase
   (R)-3-Hydroxydodecanoyl-[acyl-carrier protein] + CoA <-> Acyl carrier protein + (R)-3-Hydroxydodecanoyl-CoA  (cytosol)
2. R  Hydroxyacyl CoANADP oxidoreductase
   3-Oxododecanoyl-CoA + H+ + NADPH <-> NADP+ + (R)-3-Hydroxydodecanoyl-CoA  (cytosol)
   Genes: WP_029634861.1

Propanoate metabolism
1. Acetyl-CoA synthase (propionate), EC 6.2.1.17
   ATP + CoA + Propionate (n-C3:0) -> AMP + Propanoyl-CoA + Diphosphate  (cytosol)
2. (S)-Methylmalonate semialdehyde:NAD+ oxidoreductase (CoA-propanoylating), EC 1.2.1.27
   CoA + NAD+ + (S)-Methylmalonate semialdehyde -> CO2 + NADH + Propanoyl-CoA  (cytosol)
   Genes: WP_029632759.1

Nucleotides and nucleic acids
1. Deoxycytidine kinase, EC 2.7.1.145, 2.7.1.213, 2.7.1.74
   ATP + Deoxycytidine -> ADP + DCMP + H+  (cytosol)
2. Uricase, EC 1.7.3.3
   2 H2O + O2 + Urate -> Allantoin + CO2 + Hydrogen peroxide  (cytosol)

Nucleotide Metabolism
1. Adenylate kinase (Inorganic triphosphate), EC 2.7.4.3
   AMP + Inorganic triphosphate <-> ADP + Diphosphate  (cytosol)
   Genes: WP_029633114.1
2. CTP synthase  NH3, EC 6.3.4.2
   ATP + Ammonium + UTP -> ADP + CTP + 2 H+ + Phosphate  (cytosol)
   Genes: WP_029636916.1

Nucleotides
1. Adenylate kinase (d form)
   DAMP + DATP <-> 2 DADP  (cytosol)
   Genes: WP_029633114.1
2. Sulfate adenylyltransferase, EC 2.7.7.4
   ATP + H+ + Sulfate -> Adenosine 5'-phosphosulfate + Diphosphate  (cytosol)
   Genes: WP_029635812.1

Thiamine metabolism
1. 4 amino 5 hydroxymethyl 2 methylpyrimidine synthetase
   5-amino-1-(5-phospho-D-ribosyl)imidazole + 2 H+ -> 4-Amino-5-hydroxymethyl-2-methylpyrimidine + Glycolaldehyde + Phosphate  (cytosol)
   Genes: WP_029633718.1

IMP Biosynthesis
1. Phosphoribosylaminoimidazole carboxylase, EC 4.1.1.21
   5-amino-1-(5-phospho-D-ribosyl)imidazole + CO2 <-> 5-amino-1-(5-phospho-D-ribosyl)imidazole-4-carboxylate + H+  (cytosol)
   Genes: WP_029632760.1 and WP_029635584.1

Glycerolipid metabolism
1. Alcohol dehydrogenase  glycerol  NADP, EC 1.1.1.72
   D-Glyceraldehyde + H+ + NADPH -> Glycerol + NADP+  (cytosol)
   Genes: WP_029635687.1
2. D-Glyceraldehyde dehydrogenase, EC 1.2.1.3
   D-Glyceraldehyde + H2O + NAD+ -> (R)-Glycerate + 2 H+ + NADH  (cytosol)
   Genes: WP_029637114.1

Tryptophan metabolism
1. Aldehyde dehydrogenase (indole-3-acetaldehyde, NAD), EC 1.2.1.3
   H2O + NAD+ + Indole 3 acetaldehyde -> 2 H+ + NADH + Indole 3 acetate  (cytosol)
   Genes: WP_029637114.1
2. Tryptophan transaminase, EC 2.6.1.27
   2-Oxoglutarate + L-Tryptophan <-> L-Glutamate + Indolepyruvate  (cytosol)
   Genes: WP_029636571.1 or WP_051503131.1

Sulfur metabolism
1. Aminoacetaldehyde oxidation
   Aminoacetaldehyde + H2O + NAD+ -> Glycine + 2 H+ + NADH  (cytosol)
2. Adenosine 5'-phosphosulfate reductase;, EC 1.8.4.10
   Adenosine 5'-phosphosulfate + Reduced thioredoxin -> AMP + 2 H+ + Sulfite + Oxidized thioredoxin  (cytosol)
   Genes: WP_029633481.1

Urea cycle/amino group metabolism
1. Arginase, EC 3.5.3.1
   L-Arginine + H2O -> Ornithine + Urea  (cytosol)
   Genes: WP_029636356.1

Alternate Carbon and Nitrogen source, Amines and Polyamines Metabolism
1. Betaine-aldehyde dehydrogenase, EC 1.2.1.8
   Betaine aldehyde + H2O + NADP+ -> Glycine betaine + 2 H+ + NADPH  (cytosol)
   Genes: WP_029632959.1
2. CHOLINE-SULFATASE-RXN, EC 3.1.6.6
   H2O + Choline sulfate -> Choline + H+ + Sulfate  (cytosol)
   Genes: WP_029637684.1

cyanophycin metabolism
1. Cyanophycinase
   2 H2O + Cyanophycin (multi-Larginyl-poli [L--aspartic acid]) polimer (n+2) -> L-Arginine + L-Aspartate + Cyanophycin (multi-Larginyl-poli [L--aspartic acid]) polimer (n)  (cytosol)
   Genes: WP_029634811.1
2. Cyanophycin sinthetase
   L-Arginine + L-Aspartate + 2 ATP + Cyanophycin (multi-Larginyl-poli [L--aspartic acid]) polimer (n) -> 2 ADP + 2 H+ + 2 Phosphate + Cyanophycin (multi-Larginyl-poli [L--aspartic acid]) polimer (n+2)  (cytosol)
   Genes: WP_029634809.1

Pyrimidine metabolism
1. DCTP deaminase, EC 3.5.4.13
   CTP + H+ + H2O -> Ammonium + UTP  (cytosol)
   Genes: WP_029633116.1
2. Pyruvate kinase(5), EC 2.7.1.40
   H+ + IDP + Phosphoenolpyruvate -> ITP + Pyruvate  (cytosol)
   Genes: WP_029633808.1

Folate biosynthesis
1. Dihydroneopterin aldolase
   Dihydroneopterin -> Glycolaldehyde + 2 Amino 4 hydroxy 6 hydroxymethyl 7 8 dihydropteridine  (cytosol)
   Genes: WP_029636179.1

Polyprenyl Metabolism
1. Decaprenyl synthase, EC 2.5.1.91
   Farnesyl diphosphate + 7 Isopentenyl diphosphate -> 7 Diphosphate + All trans Decaprenyl diphosphate  (cytosol)
   Genes: WP_029638485.1
2. Undecaprenyl-diphosphate synthase
   Isopentenyl diphosphate + All trans Decaprenyl diphosphate -> Diphosphate + Undecaprenyl diphosphate  (cytosol)
   Genes: WP_029638485.1

Valine, leucine and isoleucine degradation
1. 3-hydroxyacyl-CoA dehydratase (3-hydroxyisobutyryl-CoA) (mitochondria), EC 4.2.1.17
   H2O + 2-Methylprop-2-enoyl-CoA -> (S)-3-Hydroxyisobutyryl-CoA  (cytosol)

Fatty Acid Metabolism
1. Fatty acid oxidation (octadecanoate)
   ATP + 9 CoA + 8 FAD + 8 H2O + 8 NAD+ + Octadecanoate (n-C18:0) -> 9 Acetyl-CoA + AMP + 8 FADH2 + 8 H+ + 8 NADH + Diphosphate  (cytosol)

Carbohydrates and related molecules
1. FORAMD, EC 3.5.1.49
   H2O + Formamide -> Formate + Ammonium  (cytosol)
   Genes: WP_029635619.1
2. Inositol catabolic reactions  lumped
   ATP + 2-Inosose -> ADP + Dihydroxyacetone phosphate + 2 H+ + Malonate semialdehyde  (cytosol)

Glyoxylate Metabolism
1. Glyoxalate carboligase, EC 4.1.1.47
   2 Glyoxylate + H+ -> 2-Hydroxy-3-oxopropanoate + CO2  (cytosol)
   Genes: WP_029632809.1 and WP_029633199.1 and WP_029635953.1
2. Glycerate kinase, EC 2.7.1.31
   ATP + (R)-Glycerate -> 3-Phospho-D-glycerate + ADP + H+  (cytosol)
   Genes: WP_051502877.1

Glutathione metabolism
1. Glutathione peridoxase, EC 1.11.1.9
   2 Reduced glutathione + Hydrogen peroxide -> Oxidized glutathione + 2 H2O  (cytosol)
   Genes: WP_029635211.1
2. 5-Oxoproline amidohydrolase (ATP-hydrolysing) (ir), EC 3.5.2.9
   ATP + 2 H2O + 5-Oxoproline -> ADP + L-Glutamate + H+ + Phosphate  (cytosol)
   Genes: WP_029634376.1 or WP_029634378.1

Butanoate metabolism
1. HCO3 equilibration reaction, EC 4.2.1.1
   CO2 + H2O <-> H+ + Bicarbonate  (cytosol)
   Genes: WP_029635082.1 or WP_029635346.1 or WP_029637527.1 or WP_038296211.1 or WP_051502769.1 (can also be spontaneous)

Tyrosine metabolism
1. 2-hydroxyhepta-2,4-diene-1,7-dioate isomerase
   2-Hydroxyhepta-2-4-dienedioate <-> 2-Oxohept-3-ene-1,7-dioate  (cytosol)
   Genes: WP_029636506.1

Central Metabolism
1. Inositol 2-dehydrogenase, EC 1.1.1.18
   Myo-Inositol + NAD+ -> H+ + NADH + 2-Inosose  (cytosol)
   Genes: WP_029635700.1
2. Ribulose-bisphosphate carboxylase, EC 4.1.1.39
   CO2 + H2O + D-Ribulose 1,5-bisphosphate -> 2 3-Phospho-D-glycerate + 2 H+  (cytosol)
   Genes: WP_029635106.1 and WP_029635110.1

Anaplerotic Pathway
1. Lactate dehydrogenase
   Menaquinol 8 + 2 Pyruvate + Dihydrolipoyl carrier protein LarG <-> 2 D-Lactate + Menaquinone 8 + Lipoyl carrier protein LarG  (cytosol)

Starch and sucrose metabolism
1. Alpha glucosidase, EC 3.2.1.20
   H2O + Maltose -> 2 D-Glucose  (cytosol)
   Genes: WP_029634794.1

Photosynthesis
1. Mehler reaction, EC 1.6.3.2
   H+ + NADPH + 0.5 O2 -> H2O + NADP+  (cytosol)
   Genes: WP_029631784.1 or WP_029631786.1
2. Succinate dehydrogenase (periplasm)
   Succinate [cytosol] + Plastoquinone [periplasm] -> Fumarate [cytosol] + Plastoquinol [periplasm]
   Genes: WP_029634864.1 and WP_029638006.1

Inositol phosphate metabolism
1. Myo Inositol 1 phosphate synthase, EC 5.5.1.4
   D-Glucose 6-phosphate -> 1D-myo-Inositol 1-phosphate  (cytosol)
   Genes: WP_029633199.1

1 2 Propanediol Catabolism
1. Methylmalonate-semialdehyde dehydrogenase (propanol), EC 1.2.1.87
   CoA + NAD+ + Propanal <-> H+ + NADH + Propanoyl-CoA  (cytosol)
   Genes: WP_029632759.1

Inositol Metabolism
1. Methylmalonate-semialdehyde dehydrogenase (malonic semialdehyde), EC 1.2.1.27
   CoA + Malonate semialdehyde + NAD+ -> Acetyl-CoA + CO2 + NADH  (cytosol)
   Genes: WP_029632759.1

Mannitol Metabolism
1. Mannitol dehydrogenase (fructose), EC 1.1.1.67
   NAD+ + D-Mannitol -> D-Fructose + H+ + NADH  (cytosol)
   Genes: WP_029633828.1
2. Mannitol dehydrogenase, EC 1.1.1.255
   NAD+ + D-Mannitol <-> H+ + D-Mannose + NADH  (cytosol)
   Genes: WP_029633828.1

Membrane bioenergetics
1. NADH dehydrogenase  Menaquinone 7  no proton
   H+ + NADH + Menaquinone 7 -> NAD+ + Menaquinol 7  (cytosol)
   Genes: WP_038296617.1
2. Nitrate reductase
   2 H+ [cytosol] + Nitrate [cytosol] + Menaquinol 7 [cytosol] -> H2O [cytosol] + Nitrite [cytosol] + 2 H+ [extracellular space] + Menaquinone 7 [cytosol]

Nicotinate and nicotinamide metabolism
1. NAPRTase, EC 2.4.2.11
   H+ + Nicotinate + 5-Phospho-alpha-D-ribose 1-diphosphate -> Nicotinate D-ribonucleotide + Diphosphate  (cytosol)
   Genes: WP_029637718.1

Purine metabolism
1. Nucleoside diphosphate kinase  ATPIDP, EC 2.7.4.6
   ATP + IDP -> ADP + ITP  (cytosol)
   Genes: WP_029633047.1

Biomass and maintenance functions
1. Nucleoside-triphosphatase (ATP), EC 3.6.4.9
   ATP + H2O -> ADP + H+ + Phosphate  (cytosol)
   Genes: WP_029633158.1 or WP_029633161.1 or WP_029633486.1 or WP_029636198.1
2. ATP maintenance requirement, EC 3.6.1.15, 3.6.1.3, 3.6.1.5
   ATP + H2O -> ADP + H+ + Phosphate  (cytosol)
   Genes: none (spontaneous)

Photorespiration/Glyoxylate Degredation
1. Oxalate decarboxylase, EC 4.1.1.2
   H+ + Oxalate -> CO2 + Formate  (cytosol)
   Genes: WP_029634460.1

Gluconeogenesis
1. Pyruvate dehydrogenase (lipoamide), EC 1.2.4.1
   H+ + Pyruvate + Lipoamide -> CO2 + S-Acetyldihydrolipoamide  (cytosol)
   Genes: WP_029634133.1
2. Pyruvate dehydrogenase (dihydrolipoamide) reversible, EC 2.3.1.12
   CoA + S-Acetyldihydrolipoamide <-> Acetyl-CoA + Dihydrolipoamide  (cytosol)
   Genes: WP_072022146.1

TCA cycle
1. Pyruvate dehydrogenase (dihydrolipoamide dehydrogenase) reversible, EC 1.8.1.4
   NAD+ + Dihydrolipoamide -> H+ + NADH + Lipoamide  (cytosol)
   Genes: WP_029634890.1 or WP_029637546.1

Respiration
1. Polyphosphate kinase
   ATP + Diphosphate -> ADP + Inorganic triphosphate  (cytosol)
   Genes: WP_029632999.1 or WP_029633965.1
2. Polyphosphate kinase
   ATP + Phosphate -> ADP + Diphosphate  (cytosol)
   Genes: WP_029632999.1

Calvin cycle/Pentose phosphate pathway
1. Phosphoribulokinase, EC 2.7.1.19
   ATP + D-Ribulose 5-phosphate -> ADP + H+ + D-Ribulose 1,5-bisphosphate  (cytosol)
   Genes: WP_029635046.1

Vitamin B6 metabolism
1. Pyridoxine oxidase, EC 1.4.3.5
   O2 + Pyridoxine -> Hydrogen peroxide + Pyridoxal  (cytosol)
   Genes: WP_029632828.1 or WP_029632912.1 or WP_029636937.1

Pyridoxine Metabolism
1. Pyridoxal oxidase, EC 1.4.3.5
   2 Hydrogen peroxide + Pyridoxamine -> 2 H2O + Ammonium + 0.5 O2 + Pyridoxal  (cytosol)
   Genes: WP_029632912.1

Carbon fixation
1. Ribulose-bisphosphate carboxylase, EC 4.1.1.39
   O2 + D-Ribulose 1,5-bisphosphate -> 2-Phosphoglycolate + 3-Phospho-D-glycerate + 2 H+  (cytosol)
   Genes: WP_029635106.1 and WP_029635110.1

Secondary transporters
1. D sorbitol transport in via proton symport
   H+ [extracellular space] + D-Sorbitol [extracellular space] -> H+ [cytosol] + D-Sorbitol [cytosol]

Cofactor Metabolism
1. SHCHF2
   Fe2+ + Sirohydrochlorin 2 -> 2 H+ + Siroheme  (cytosol)
   Genes: WP_084763424.1

Glycogen and sucrose metabolism
1. Sucrose phosphate synthase, EC 2.4.1.14
   D-Fructose 6-phosphate + UDPglucose -> H+ + Sucrose 6-phosphate + UDP  (cytosol)
   Genes: WP_029637751.1
2. Sucrose-phosphate phosphatase, EC 3.1.3.24
   H2O + Sucrose 6-phosphate -> Phosphate + Sucrose  (cytosol)
   Genes: WP_029631885.1

Sulfur Cysteine and methionine metabolism
1. Ferredoxin-sulfite reductase, EC 1.8.7.1
   8 H+ + Sulfite + 6 Reduced ferredoxin -> 3 H2O + Hydrogen sulfide + 6 Oxidized ferredoxin  (cytosol)
   Genes: WP_029633357.1

Lipopolysaccharide biosynthesis
1. DTDP-4-dehydrorhamnose reductase, EC 1.1.1.133
   DTDP-L-rhamnose + NADP+ <-> DTDP-4-dehydro-6-deoxy-L-mannose + H+ + NADPH  (cytosol)
   Genes: WP_029637130.1

Cofactor and Prosthetic Group Metabolism
1. Hydrogen peroxide reductase (thioredoxin), EC 1.11.1.16
   Hydrogen peroxide + Reduced thioredoxin -> 2 H2O + Oxidized thioredoxin  (cytosol)
   Genes: WP_029635211.1 or (WP_029633325.1 and WP_029635263.1)

Aminosugar metabolism
1. UDP-N-acetyl-D-glucosamine 2-epimerase (Hydrolysis), EC 5.1.3.7
   H2O + UDP-N-acetyl-D-glucosamine -> N-Acetyl-D-mannosamine + H+ + UDP  (cytosol)
   Genes: WP_029632156.1 or WP_029633743.1

UREA CYCLE
1. Urease, EC 3.5.1.5
   2 H+ + H2O + Urea -> CO2 + 2 Ammonium  (cytosol)
   Genes: WP_029632531.1 and WP_029632532.1 and WP_029632534.1 and WP_029632799.1 and WP_029638645.1 and WP_029638650.1 and WP_029638652.1